Pyruvate oxidation in Oceanobacillus iheyensis HTE831

Genome GCF_000011245.1 (Bacilli); 3 of 10 orthologous groups present.

- AcoB, Pyruvate/2-oxoglutarate/acetoin dehydrogenase complex, dehydrogenase (E1) component, beta subunit (COG0022; EC 1.2.4.1): OB_RS07360 (WP_011065819.1, 325 aa), OB_RS09590 (WP_011066261.1, 327 aa), OB_RS14690 (WP_011067273.1, 331 aa)
- AceF, Pyruvate/2-oxoglutarate dehydrogenase complex, dihydrolipoamide acyltransferase (E2) component (COG0508; EC 2.3.1.12): OB_RS05785 (WP_011065491.1, 422 aa), OB_RS07365 (WP_011065820.1, 427 aa), OB_RS09585 (WP_011066260.1, 427 aa), OB_RS14685 (WP_011067272.1, 420 aa)
- AcoA, TPP-dependent pyruvate or acetoin dehydrogenase subunit alpha (COG1071; EC 1.2.4.1): OB_RS07355 (WP_011065818.1, 360 aa), OB_RS09595 (WP_011066262.1, 328 aa), OB_RS14695 (WP_041544602.1, 354 aa)
Not found in this genome: PorA (COG0674), PorB (COG1013), PorG (COG1014), PorD (COG1144), PflD (COG1882), AceE (COG2609), PDC1 (COG3961)
